One subsystem of KBase model GCF_000215995.1, a genome-scale metabolic model of Pyrococcus yayanosii CH1: 12 reactions and 2 genes.
The model file names no subsystems; reactions are grouped by the subsystem or pathway that their identifiers have in BiGG, VMH, KEGG or MetaCyc, so a group may be only a fragment of its pathway.

reaction | equation | compartment | EC | gene rule | PMID
L-Tyrosine:2-oxoglutarate aminotransferase | 2-Oxoglutarate + L-Tyrosine <=> L-Glutamate + p-hydroxyphenylpyruvate | cytosol | 2.6.1.1, 2.6.1.5, 2.6.1.57 | (PYCH_RS01370 and PYCH_RS04860) or PYCH_RS04860 | -
Chorismate hydroxymutase | Chorismate => Isochorismate | cytosol | 5.4.4.2, 5.4.99.6 | - | -
4-Hydroxyphenylpyruvate:oxygen oxidoreductase (hydroxylating,decarboxylating) | CO2 + Homogentisate => O2 + p-hydroxyphenylpyruvate | cytosol | 1.13.11.27 | - | -
all-trans-octaprenyl-diphosphate:4-hydroxybenzoate 3-octaprenyltransferase | 4-Hydroxybenzoate + Farnesylfarnesylgeraniol => PPi + H+ + 3-Octaprenyl-4-hydroxybenzoate | cytosol | 2.5.1.-, 2.5.1.39 | - | -
3-octaprenyl-4-hydroxybenzoate carboxy-lyase | H+ + 3-Octaprenyl-4-hydroxybenzoate => CO2 + 2-Octaprenylphenol | cytosol | 4.1.1.- | - | -
S-adenosyl-L-methionine:3-(all-trans-octaprenyl)benzene-1,2-diol 2-O-methyltransferase | S-Adenosyl-L-methionine + 2-Octaprenyl-6-hydroxyphenol => S-Adenosyl-homocysteine + H+ + 2-Octaprenyl-6-methoxyphenol | cytosol | 2.1.1.222 | - | -
rxn03397_c0 | S-Adenosyl-L-methionine + 2-Octaprenyl-6-methoxy-1,4-benzoquinone => S-Adenosyl-homocysteine + H+ + 2-Octaprenyl-3-methyl-6-methoxy-1,4-benzoquinone | cytosol | 2.1.1.201 | - | -
2-Octaprenyl-3-methyl-6-methoxy-1,4-benzoquinone ,NADPH2:oxygen oxidoreductase | NADPH + O2 + H+ + 2-Octaprenyl-3-methyl-6-methoxy-1,4-benzoquinone => H2O + NADP + 2-Octaprenyl-3-methyl-5-hydroxy-6-methoxy-1,4-benzoquinone | cytosol | 1.14.13.- | - | -
3-demethylubiquinone-9 3-o-methyltransferase | S-Adenosyl-L-methionine + 2-Octaprenyl-3-methyl-5-hydroxy-6-methoxy-1,4-benzoquinone => S-Adenosyl-homocysteine + H+ + Ubiquinone-8 | cytosol | 2.1.1.64 | - | -
(1R,6R)-6-hydroxy-2-succinylcyclohexa-2,4-diene-1-carboxylate hydrolyase (2-succinylbenzoate-forming) | SHCHC => H2O + Succinylbenzoate | cytosol | 4.2.1.113 | - | -
O-Succinylbenzoate:CoA ligase (AMP-forming) | ATP + CoA + Succinylbenzoate => PPi + AMP + H+ + Succinylbenzoyl-CoA | cytosol | 6.2.1.26 | - | -
O-Succinylbenzoyl-CoA 1,4-dihydroxy-2-naphthoate-lyase | Succinylbenzoyl-CoA => CoA + 1-4-Dihydroxy-2-naphthoate | cytosol | 4.1.3.36 | - | -

Subsystem: Ubiquinone and other terpenoid-quinone biosynthesis